# Pantothenate and CoA biosynthesis - Eubacterium callanderi
KEGG pathway elm00770
Organism: Eubacterium callanderi (Prokaryotes > Bacteria > Clostridia > Eubacterium)
Derived from the reference map by orthology, which does not show that the pathway is active here.
Class: Metabolism > Metabolism of cofactors and vitamins

## Coenzyme A biosynthesis, pantothenate => CoA (module M00120, complete in this genome)
Step 1: Pantothenate => D-4'-Phosphopantothenate. ATP + Pantothenate <=> ADP + D-4'-Phosphopantothenate (R03018, EC 2.7.1.33). Catalysed by type III pantothenate kinase: ELI_3779.
Step 2: D-4'-Phosphopantothenate => (R)-4'-Phosphopantothenoyl-L-cysteine. CTP + D-4'-Phosphopantothenate + L-Cysteine <=> CMP + Diphosphate + (R)-4'-Phosphopantothenoyl-L-cysteine (R04231, EC 6.3.2.5). Catalysed by phosphopantothenoylcysteine decarboxylase / phosphopantothenate---cysteine ligase: ELI_2256.
Step 3: (R)-4'-Phosphopantothenoyl-L-cysteine => Pantetheine 4'-phosphate. (R)-4'-Phosphopantothenoyl-L-cysteine <=> Pantetheine 4'-phosphate + CO2 (R03269, EC 4.1.1.36). Catalysed by phosphopantothenoylcysteine decarboxylase / phosphopantothenate---cysteine ligase: ELI_2256.
Step 4: Pantetheine 4'-phosphate <=> Dephospho-CoA. ATP + Pantetheine 4'-phosphate <=> Diphosphate + Dephospho-CoA (R03035, EC 2.7.7.3). Catalysed by pantetheine-phosphate adenylyltransferase: ELI_3315.
Step 5: Dephospho-CoA => CoA. ATP + Dephospho-CoA <=> ADP + CoA (R00130, EC 2.7.1.24). Catalysed by dephospho-CoA kinase: ELI_0934.

## Pantothenate biosynthesis, valine/L-aspartate => pantothenate (module M00119, partly present)
Step 1: L-Valine <=> 3-Methyl-2-oxobutanoic acid. L-Valine + 2-Oxoglutarate <=> 3-Methyl-2-oxobutanoic acid + L-Glutamate (R01214, EC 2.6.1.42). Catalysed by branched-chain amino acid aminotransferase: ELI_0178, ELI_1801.
Step 2: 3-Methyl-2-oxobutanoic acid => 2-Dehydropantoate. 5,10-Methylenetetrahydrofolate + 3-Methyl-2-oxobutanoic acid + H2O <=> Tetrahydrofolate + 2-Dehydropantoate (R01226, EC 2.1.2.11). Catalysed by 3-methyl-2-oxobutanoate hydroxymethyltransferase: ELI_3683.
Step 3: 2-Dehydropantoate <=> (R)-Pantoate. (R)-Pantoate + NADP+ <=> 2-Dehydropantoate + NADPH + H+ (R02472, EC 1.1.1.169). Catalysed by 2-dehydropantoate 2-reductase: ELI_2285.
Step 4: New starting compound: L-Aspartate => beta-Alanine. Reaction R00489. No gene is listed for this step.
Step 5: (R)-Pantoate + beta-Alanine => Pantothenate. Reaction R02473. No gene is listed for this step.

## Further reactions
- CoA + Apo-[acyl-carrier protein] => Acyl-carrier protein + Adenosine 3',5'-bisphosphate. CoA + Apo-[acyl-carrier protein] <=> Adenosine 3',5'-bisphosphate + Acyl-carrier protein (R01625, EC 2.7.8.-). Catalysed by 4'-phosphopantetheinyl transferase: ELI_0349, ELI_3399.
- Pyruvate => (S)-2-Acetolactate. (S)-2-Acetolactate + CO2 <=> 2 Pyruvate (R00226, EC 2.2.1.6). Catalysed by acetolactate synthase I/II/III large subunit: ELI_2733, ELI_2786, ELI_3311; acetolactate synthase I/III small subunit: ELI_3310.
- (S)-2-Acetolactate => (R)-2,3-Dihydroxy-3-methylbutanoate. (R)-2,3-Dihydroxy-3-methylbutanoate + NADP+ <=> (S)-2-Acetolactate + NADPH + H+ (R04439, EC 1.1.1.86). Catalysed by ketol-acid reductoisomerase: ELI_2739.
- (R)-2,3-Dihydroxy-3-methylbutanoate => 3-Methyl-2-oxobutanoic acid. (R)-2,3-Dihydroxy-3-methylbutanoate <=> 3-Methyl-2-oxobutanoic acid + H2O (R04441, EC 4.2.1.9). Catalysed by dihydroxy-acid dehydratase: ELI_2734.
- 5,6-Dihydrouracil => 3-Ureidopropionate. 5,6-Dihydrouracil + H2O <=> 3-Ureidopropionate (R02269, EC 3.5.2.2). Catalysed by dihydropyrimidinase: ELI_2449.
- Pantetheine => Pantetheine 4'-phosphate. ATP + Pantetheine <=> ADP + Pantetheine 4'-phosphate (R02971, EC 2.7.1.33). Catalysed by type III pantothenate kinase: ELI_3779.
- N-((R)-Pantothenoyl)-L-cysteine => (R)-4'-Phosphopantothenoyl-L-cysteine. ATP + N-((R)-Pantothenoyl)-L-cysteine <=> ADP + (R)-4'-Phosphopantothenoyl-L-cysteine (R04391, EC 2.7.1.33). Catalysed by type III pantothenate kinase: ELI_3779.

## Modules complete in this genome
- Valine/isoleucine biosynthesis, pyruvate => valine / 2-oxobutanoate => isoleucine (M00019)
- Coenzyme A biosynthesis, pantothenate => CoA (M00120)
